A KEGG organism pathway
Organism: Littorina saxatilis (Eukaryotes > Animals > other Protostomes > Mollusks)
Projected from a reference pathway through KEGG orthologs, so not all of it need apply to this organism.
Only part of this genome's gene assignments is listed here.

[Reaction sequence 1]
Step 1: Lactosylceramide => Lc3Cer. UDP-N-acetyl-D-glucosamine + Lactosylceramide <=> UDP + Lc3Cer (R05971, EC 2.4.1.206). Catalysed by beta-1,3-N-acetylglucosaminyltransferase 5: 138971955.
Step 2: Lc3Cer => Lc4Cer. UDP-D-galactose + Lc3Cer <=> UDP + Lc4Cer (R06006, EC 2.4.1.86). Catalysed by beta-1,3-galactosyltransferase 5: 138945824.

[Further reactions]
* Lc3Cer => Paragloboside. UDP-D-galactose + Lc3Cer <=> UDP + Paragloboside (R05977, EC 2.4.1.275, 2.4.1.-). Catalysed by beta-1,4-galactosyltransferase 2: 138950666; beta-1,4-galactosyltransferase 4: 138958399.
* Lc4Cer => IV2Fuc-Lc4Cer. GDP-L-fucose + Lc4Cer <=> GDP + IV2Fuc-Lc4Cer (R06156, EC 2.4.1.69). Catalysed by galactoside 2-L-fucosyltransferase 1/2: 138945440, 138947482, 138962736, 138964151, 138968675, 138972591, 138974485.
* (Gal)3 (Glc)1 (GlcNAc)1 (Cer)1 => Type IB glycolipid. GDP-L-fucose + G00038 <=> GDP + Type IB glycolipid (R06170, EC 2.4.1.69). Catalysed by galactoside 2-L-fucosyltransferase 1/2: 138945440, 138947482, 138962736, 138964151, 138968675, 138972591, 138974485.
* nLc5Cer => nLc6Cer. UDP-D-galactose + nLc5Cer <=> UDP + nLc6Cer (R06033, EC 2.4.1.-). Catalysed by beta-1,4-galactosyltransferase 4: 138958399.
* nLc6Cer => VI2Fuc-nLc6. GDP-L-fucose + nLc6Cer <=> GDP + VI2Fuc-nLc6 (R06035, EC 2.4.1.69). Catalysed by galactoside 2-L-fucosyltransferase 1/2: 138945440, 138947482, 138962736, 138964151, 138968675, 138972591, 138974485.
* nLc6Cer => (Gal)3 (Glc)1 (GlcNAc)3 (Cer)1. UDP-N-acetyl-D-glucosamine + nLc6Cer <=> UDP + G00077 (R06189, EC 2.4.1.150). Catalysed by N-acetyllactosaminide beta-1,6-N-acetylglucosaminyltransferase: 138959165, 138981003.
* IV3Gala-nLc4-Cer => Type II B antigen. GDP-L-fucose + IV3Gala-nLc4-Cer <=> GDP + Type II B antigen (R06027, EC 2.4.1.-). Catalysed by galactoside 2-L-fucosyltransferase 1/2: 138945440, 138947482, 138962736, 138964151, 138968675, 138972591, 138974485.
* Paragloboside => IV2Fuc-nLc4Cer. GDP-L-fucose + Paragloboside <=> GDP + IV2Fuc-nLc4Cer (R06024, EC 2.4.1.69). Catalysed by galactoside 2-L-fucosyltransferase 1/2: 138945440, 138947482, 138962736, 138964151, 138968675, 138972591, 138974485.
* Gal-TypeIIA glycolipid => Type IIIH glycolipid. GDP-L-fucose + Gal-TypeIIA glycolipid <=> GDP + Type IIIH glycolipid (R06031, EC 2.4.1.69). Catalysed by galactoside 2-L-fucosyltransferase 1/2: 138945440, 138947482, 138962736, 138964151, 138968675, 138972591, 138974485.
* (Gal)4 (GalNAc)1 (Glc)1 (GlcNAc)2 (LFuc)1 (Cer)1 => (Gal)4 (GalNAc)1 (Glc)1 (GlcNAc)2 (LFuc)2 (Cer)1. GDP-L-fucose + G00073 <=> GDP + G00074 (R06041, EC 2.4.1.69). Catalysed by galactoside 2-L-fucosyltransferase 1/2: 138945440, 138947482, 138962736, 138964151, 138968675, 138972591, 138974485.
* GDP-L-fucose + iso-nLc8Cer <=> GDP + Monofucosyllactoisooctaosylceramide (R06085, EC 2.4.1.69). Catalysed by galactoside 2-L-fucosyltransferase 1/2: 138945440, 138947482, 138962736, 138964151, 138968675, 138972591, 138974485.
* GDP-L-fucose + Monofucosyllactoisooctaosylceramide <=> GDP + G00079 (R06086, EC 2.4.1.69). Catalysed by galactoside 2-L-fucosyltransferase 1/2: 138945440, 138947482, 138962736, 138964151, 138968675, 138972591, 138974485.
* GDP-L-fucose + iso-nLc8Cer <=> GDP + Monofucosyllactoisooctaosylceramide (R06089, EC 2.4.1.69). Catalysed by galactoside 2-L-fucosyltransferase 1/2: 138945440, 138947482, 138962736, 138964151, 138968675, 138972591, 138974485.
* GDP-L-fucose + Monofucosyllactoisooctaosylceramide <=> GDP + G00079 (R06090, EC 2.4.1.69). Catalysed by galactoside 2-L-fucosyltransferase 1/2: 138945440, 138947482, 138962736, 138964151, 138968675, 138972591, 138974485.

This pathway is Glycosphingolipid biosynthesis - lacto and neolacto series - Littorina saxatilis.
KEGG pathway lsax00601
Class: Metabolism > Glycan biosynthesis and metabolism

[Modules complete in this genome]
* Glycosphingolipid biosynthesis, lacto-series, LacCer => Lc4Cer (M00070)
* Glycosphingolipid biosynthesis, neolacto-series, LacCer => nLc4Cer (M00071)
